Organism: Rattus norvegicus

Inferred computationally, by protein orthology, from the curated human pathway; names of forms and residue numbers follow that pathway's proteins.

Steps, following the curated links (steps without a link are placed after those that make their inputs):

Reaction 1: dehydrogenation of 4-cis-decenoyl-CoA to form 2-trans-4-cis-decadienoyl-CoA
Inputs: FAD + 4-cis-decenoyl-CoA
Outputs: (2E,4Z)-deca-2,4-dienoyl-CoA + FADH2
Location: mitochondrial matrix
Catalyst: ACADM tetramer, acyl-CoA dehydrogenase activity (EC 1.3.99.3)
Where:
  4-cis-decenoyl-CoA = cis-dec-4-enoyl-CoA
  ACADM tetramer = complex of 4 ACADM
Leads to: step 2

Reaction 2: Reduction of 2-trans-4-cis-decadienoyl-CoA to form 3-trans-decenoyl-CoA
Inputs: NADH + (2E,4Z)-deca-2,4-dienoyl-CoA + H+
Outputs: NAD + 3-trans-decenoyl-CoA
Location: mitochondrial matrix
Catalyst: DECR1 tetramer, oxidoreductase activity, acting on NAD(P)H (EC 1.6)
Where:
  3-trans-decenoyl-CoA = trans-dec-3-enoyl-CoA(4-)
  DECR1 tetramer = complex of 4 DECR1
Leads to: step 3

Reaction 3: 3E)-decenoyl-CoA => (2E)-decenoyl-CoA
Inputs: 3-trans-decenoyl-CoA
Outputs: tdec2-CoA
Location: mitochondrial matrix
Catalyst: DCI dimer, intramolecular oxidoreductase activity (EC 5.3)
Where:
  tdec2-CoA = trans-dec-2-enoyl-CoA(4-)
  DCI dimer = complex of 2 ECI1
Leads on, in another pathway, to: (2E)-decenoyl-CoA + H2O => (3S)-hydroxydecanoyl-CoA; MECR dimer reduces tdec2-CoA to DEC-CoA

Reaction 4: Isomerization of cis,cis-3,6-Dodecadienoyl-CoA to form trans,cis-Lauro-2,6-dienoyl-CoA
Inputs: (3Z,6Z)-dodecadienoyl-CoA
Outputs: trans,cis-Lauro-2,6-dienoyl-CoA
Location: mitochondrial matrix
Catalyst: DCI dimer, delta(3)-delta(2)-enoyl-CoA isomerase activity (EC 5.3.3.8)
Where:
  trans,cis-Lauro-2,6-dienoyl-CoA = (2-trans,6-cis)-dodeca-2,6-dienoyl-CoA

Members (3): Acadm, Decr1, Eci1

Pathway: mitochondrial fatty acid beta-oxidation of unsaturated fatty acids
Reactome R-RNO-77288; GO: fatty acid beta-oxidation (GO:0006635)

Parent pathway: Mitochondrial Fatty Acid Beta-Oxidation

References, PMID: 12397064